Regulon: gene06295-v1.0-hybrid targets
Species: Fragaria vesca
Database: PlantRegMap
Method: promoter scan with the factor's binding motif, no further support

Genes with the motif in their promoter (107):
gene09104-v1.0-hybrid gene21195-v1.0-hybrid gene31009-v1.0-hybrid gene09087-v1.0-hybrid gene28162-v1.0-hybrid gene07744-v1.0-hybrid gene29153-v1.0-hybrid gene25228-v1.0-hybrid gene05362-v1.0-hybrid gene08157-v1.0-hybrid gene31367-v1.0-hybrid gene16635-v1.0-hybrid gene24404-v1.0-hybrid gene34372-v1.0-hybrid gene34311-v1.0-hybrid gene29781-v1.0-hybrid gene26049-v1.0-hybrid gene18480-v1.0-hybrid gene29537-v1.0-hybrid gene25391-v1.0-hybrid gene28143-v1.0-hybrid gene28163-v1.0-hybrid gene14962-v1.0-hybrid gene26231-v1.0-hybrid gene01417-v1.0-hybrid
gene02367-v1.0-hybrid gene34878-v1.0-hybrid gene33990-v1.0-hybrid gene01418-v1.0-hybrid gene14519-v1.0-hybrid gene27968-v1.0-hybrid gene30801-v1.0-hybrid gene16243-v1.0-hybrid gene06154-v1.0-hybrid gene23616-v1.0-hybrid gene03421-v1.0-hybrid gene09687-v1.0-hybrid gene25236-v1.0-hybrid gene32369-v1.0-hybrid gene23748-v1.0-hybrid gene34241-v1.0-hybrid gene26686-v1.0-hybrid gene10342-v1.0-hybrid gene31646-v1.0-hybrid gene18523-v1.0-hybrid gene00237-v1.0-hybrid gene14047-v1.0-hybrid gene13733-v1.0-hybrid gene22245-v1.0-hybrid gene26837-v1.0-hybrid
gene21194-v1.0-hybrid gene04891-v1.0-hybrid gene05280-v1.0-hybrid gene10961-v1.0-hybrid gene15367-v1.0-hybrid gene16795-v1.0-hybrid gene30469-v1.0-hybrid gene32639-v1.0-hybrid gene22997-v1.0-hybrid gene19508-v1.0-hybrid gene16799-v1.0-hybrid gene25512-v1.0-hybrid gene14684-v1.0-hybrid gene34109-v1.0-hybrid gene07377-v1.0-hybrid gene10112-v1.0-hybrid gene13034-v1.0-hybrid gene22987-v1.0-hybrid gene16397-v1.0-hybrid gene26661-v1.0-hybrid gene19065-v1.0-hybrid gene07741-v1.0-hybrid gene31682-v1.0-hybrid gene01778-v1.0-hybrid gene16265-v1.0-hybrid
gene10930-v1.0-hybrid gene29444-v1.0-hybrid gene22263-v1.0-hybrid gene10768-v1.0-hybrid gene32372-v1.0-hybrid gene08547-v1.0-hybrid gene23290-v1.0-hybrid gene24458-v1.0-hybrid gene20941-v1.0-hybrid gene24264-v1.0-hybrid gene11518-v1.0-hybrid gene23020-v1.0-hybrid gene07805-v1.0-hybrid gene17913-v1.0-hybrid gene26291-v1.0-hybrid gene10931-v1.0-hybrid gene22238-v1.0-hybrid gene05580-v1.0-hybrid gene14683-v1.0-hybrid gene29152-v1.0-hybrid gene27123-v1.0-hybrid gene25015-v1.0-hybrid gene05712-v1.0-hybrid gene08420-v1.0-hybrid gene12218-v1.0-hybrid
gene20414-v1.0-hybrid gene32230-v1.0-hybrid gene25589-v1.0-hybrid gene14589-v1.0-hybrid gene25958-v1.0-hybrid gene24008-v1.0-hybrid gene06623-v1.0-hybrid
